Protoheme biosynthesis in Rhynchophorus ferrugineus

Class: Porphyrin-containing compound metabolism. Proteins placed by automatic annotation (unreviewed entries).

Sub-pathway: protoheme from protoporphyrin-IX
Step 1 of 1: protoporphyrin ferrochelatase (EC 4.98.1.1). Genes: GWI33_018418 (A0A834HTM1)
  heme b + 2 H(+) = protoporphyrin IX + Fe(2+) [RHEA:22584]
